Aromatic amino acid biosynthesis in Geosporobacter ferrireducens IRF9

Genome GCF_001750685.1 (Clostridia); 17 of 23 orthologous groups present.

- AroGA, 3-deoxy-D-arabino-heptulosonate 7-phosphate (DAHP) synthase (COG2876; EC 2.5.1.54): Gferi_RS13405 (WP_069977284.1, 333 aa)
  D-erythrose 4-phosphate + phosphoenolpyruvate + H2O = 7-phospho-2-dehydro-3-deoxy-D-arabino-heptonate + phosphate
- AroB, 3-dehydroquinate synthetase (COG0337; EC 4.2.3.4): Gferi_RS13430 (WP_069977288.1, 348 aa)
  7-phospho-2-dehydro-3-deoxy-D-arabino-heptonate = 3-dehydroquinate + phosphate
- AroD, 3-dehydroquinate dehydratase (COG0710; EC 4.2.1.10): Gferi_RS13450 (WP_069977297.1, 257 aa)
  3-dehydroquinate = 3-dehydroshikimate + H2O
- AroE, Shikimate 5-dehydrogenase (COG0169; EC 1.1.1.25): Gferi_RS13480 (WP_069977303.1, 287 aa)
  shikimate + NADP(+) = 3-dehydroshikimate + NADPH + H(+)
- AroK, Shikimate kinase (COG0703; EC 2.7.1.71): Gferi_RS13435 (WP_169832996.1, 260 aa)
  shikimate + ATP = 3-phosphoshikimate + ADP + H(+)
- AroA, 5-enolpyruvylshikimate-3-phosphate synthase (COG0128; EC 2.5.1.19): Gferi_RS07725 (WP_069975172.1, 429 aa), Gferi_RS13415 (WP_236932731.1, 426 aa)
  3-phosphoshikimate + phosphoenolpyruvate = 5-O-(1-carboxyvinyl)-3-phosphoshikimate + phosphate
- AroC, Chorismate synthase (COG0082; EC 4.2.3.5): Gferi_RS13425 (WP_069977287.1, 380 aa)
  5-O-(1-carboxyvinyl)-3-phosphoshikimate = chorismate + phosphate
- PheA, Chorismate mutase (COG1605; EC 5.4.99.5): Gferi_RS13435 (WP_169832996.1, 260 aa)
  chorismate = prephenate
- PheA2, Prephenate dehydratase (COG0077; EC 4.2.1.51): Gferi_RS13420 (WP_069977286.1, 284 aa)
  prephenate + H(+) = 3-phenylpyruvate + CO2 + H2O
- TyrA, Prephenate dehydrogenase (COG0287; EC 1.3.1.12): Gferi_RS13410 (WP_069977285.1, 377 aa)
  prephenate + NAD(+) = 3-(4-hydroxyphenyl)pyruvate + CO2 + NADH
- TrpE, Anthranilate/para-aminobenzoate synthases component I (COG0147): Gferi_RS06585 (WP_069974828.1, 490 aa), Gferi_RS25410 (WP_069980904.1, 456 aa)
- PabA, Anthranilate/para-aminobenzoate synthase component II (glutamine amidotransferase) (COG0512): Gferi_RS06580 (WP_069974827.1, 187 aa), Gferi_RS25405 (WP_069980903.1, 197 aa)
- TrpD, Anthranilate phosphoribosyltransferase glycosyltransferase domain (COG0547; EC 2.4.2.18): Gferi_RS06575 (WP_069974826.1, 339 aa)
  N-(5-phospho-beta-D-ribosyl)anthranilate + diphosphate = 5-phospho-alpha-D-ribose 1-diphosphate + anthranilate
- TrpF, Phosphoribosylanthranilate isomerase (COG0135; EC 5.3.1.24): Gferi_RS06565 (WP_069974824.1, 200 aa)
  N-(5-phospho-beta-D-ribosyl)anthranilate = 1-(2-carboxyphenylamino)-1-deoxy-D-ribulose 5-phosphate
- TrpC, Indole-3-glycerol phosphate synthase (COG0134; EC 4.1.1.48): Gferi_RS06570 (WP_069974825.1, 260 aa)
  1-(2-carboxyphenylamino)-1-deoxy-D-ribulose 5-phosphate + H(+) = (1S,2R)-1-C-(indol-3-yl)glycerol 3-phosphate + CO2 + H2O
- TrpA, Tryptophan synthase alpha chain (COG0159; EC 4.2.1.20): Gferi_RS06555 (WP_069974822.1, 264 aa)
  (1S,2R)-1-C-(indol-3-yl)glycerol 3-phosphate + L-serine = D-glyceraldehyde 3-phosphate + L-tryptophan + H2O
- TrpB, Tryptophan synthase beta chain (COG0133; EC 4.2.1.20): Gferi_RS06560 (WP_069974823.1, 400 aa)
  (1S,2R)-1-C-(indol-3-yl)glycerol 3-phosphate + L-serine = D-glyceraldehyde 3-phosphate + L-tryptophan + H2O
Not found in this genome: AroG1 (COG0722), AroG2 (COG3200), AroQ (COG0757), AroK2 (COG1685), AroH (COG4401), TrpB2 (COG1350)
